# Vitamin B6 metabolism - Shewanella woodyi
KEGG pathway swd00750
Organism: Shewanella woodyi (Prokaryotes > Bacteria > other Gammaproteobacteria > Shewanella)
Projected from a reference pathway through KEGG orthologs, so not all of it need apply to this organism.
Class: Metabolism > Metabolism of cofactors and vitamins

Pyridoxal phosphate biosynthesis, erythrose-4P => pyridoxal-P (module M00124, complete in this genome):
1) D-Erythrose 4-phosphate <=> 4-Phospho-D-erythronate. D-Erythrose 4-phosphate + NAD+ + H2O <=> 4-Phospho-D-erythronate + NADH + H+ (R01825, EC 1.2.1.72). Catalysed by D-erythrose 4-phosphate dehydrogenase: Swoo_0877.
2) 4-Phospho-D-erythronate <=> 2-Oxo-3-hydroxy-4-phosphobutanoate. 4-Phospho-D-erythronate + NAD+ <=> 2-Oxo-3-hydroxy-4-phosphobutanoate + NADH + H+ (R04210, EC 1.1.1.290). Catalysed by erythronate-4-phosphate dehydrogenase: Swoo_2987.
3) 2-Oxo-3-hydroxy-4-phosphobutanoate <=> O-Phospho-4-hydroxy-L-threonine. O-Phospho-4-hydroxy-L-threonine + 2-Oxoglutarate <=> 2-Oxo-3-hydroxy-4-phosphobutanoate + L-Glutamate (R05085, EC 2.6.1.52). Catalysed by phosphoserine aminotransferase: Swoo_2307.
4) O-Phospho-4-hydroxy-L-threonine => 2-Amino-3-oxo-4-phosphonooxybutyrate. O-Phospho-4-hydroxy-L-threonine + NAD+ <=> 2-Amino-3-oxo-4-phosphonooxybutyrate + NADH + H+ (R05681, EC 1.1.1.262). Catalysed by 4-hydroxythreonine-4-phosphate dehydrogenase: Swoo_1015.
5) 2-Amino-3-oxo-4-phosphonooxybutyrate => 3-Amino-2-oxopropyl phosphate. 2-Amino-3-oxo-4-phosphonooxybutyrate <=> 3-Amino-2-oxopropyl phosphate + CO2 (R07406, EC 1.1.1.262). Catalysed by 4-hydroxythreonine-4-phosphate dehydrogenase: Swoo_1015.
6) 3-Amino-2-oxopropyl phosphate => Pyridoxine phosphate. 3-Amino-2-oxopropyl phosphate + 1-Deoxy-D-xylulose 5-phosphate <=> Pyridoxine phosphate + Orthophosphate + 2 H2O (R05838, EC 2.6.99.2). Catalysed by pyridoxine 5-phosphate synthase: Swoo_1246.
7) Pyridoxine phosphate => Pyridoxal phosphate. Pyridoxine phosphate + Oxygen <=> Hydrogen peroxide + Pyridoxal phosphate (R00278, EC 1.4.3.5). Catalysed by pyridoxamine 5'-phosphate oxidase: Swoo_2060.

Further reactions:
O-Phospho-4-hydroxy-L-threonine => 4-Hydroxy-L-threonine. O-Phospho-4-hydroxy-L-threonine + H2O <=> 4-Hydroxy-L-threonine + Orthophosphate (R05086, EC 4.2.3.1). Catalysed by threonine synthase: Swoo_1272.
Pyridoxal => Pyridoxal phosphate. ATP + Pyridoxal <=> ADP + Pyridoxal phosphate (R00174, EC 2.7.1.35). Catalysed by pyridoxine kinase: Swoo_4637.
Pyridoxine <=> Pyridoxal. Pyridoxine + Oxygen <=> Pyridoxal + Hydrogen peroxide (R01711, EC 1.4.3.5). Catalysed by pyridoxamine 5'-phosphate oxidase: Swoo_2060.
Pyridoxine => Pyridoxine phosphate. ATP + Pyridoxine <=> ADP + Pyridoxine phosphate (R01909, EC 2.7.1.35). Catalysed by pyridoxine kinase: Swoo_4637.
Pyridoxamine phosphate => Pyridoxal phosphate. Pyridoxamine phosphate + H2O + Oxygen <=> Pyridoxal phosphate + Ammonia + Hydrogen peroxide (R00277, EC 1.4.3.5). Catalysed by pyridoxamine 5'-phosphate oxidase: Swoo_2060.
Pyridoxamine <=> Pyridoxal. Pyridoxamine + H2O + Oxygen <=> Pyridoxal + Ammonia + Hydrogen peroxide (R01710, EC 1.4.3.5). Catalysed by pyridoxamine 5'-phosphate oxidase: Swoo_2060.
Pyridoxamine => Pyridoxamine phosphate. ATP + Pyridoxamine <=> ADP + Pyridoxamine phosphate (R02493, EC 2.7.1.35). Catalysed by pyridoxine kinase: Swoo_4637.

Compounds on the reference map, across all species:
Pyridoxal phosphate; L-Glutamine; D-Ribose 5-phosphate; D-Glyceraldehyde 3-phosphate; Succinate semialdehyde; Pyridoxal; Glycolaldehyde; D-Erythrose 4-phosphate; Pyridoxine; Pyridoxamine; Pyridoxine phosphate; Pyridoxamine phosphate; 4-Pyridoxate; 4-Pyridoxolactone; 2-(Acetamidomethylene)succinate; 3-Hydroxy-2-methylpyridine-5-carboxylate; 4-Phospho-D-erythronate; 2-(Hydroxymethyl)-4-oxobutanoate; 3-Hydroxy-2-methylpyridine-4,5-dicarboxylate; 2-(Hydroxymethyl)-3-(acetamidomethylene)succinate; 3-Hydroxy-4-hydroxymethyl-2-methylpyridine-5-carboxylate; 2-Methyl-3-hydroxy-5-formylpyridine-4-carboxylate; Isopyridoxal; 5-Pyridoxolactone; 2-Oxo-3-hydroxy-4-phosphobutanoate; O-Phospho-4-hydroxy-L-threonine; 4-Hydroxy-L-threonine; 2-Amino-3-oxo-4-phosphonooxybutyrate; 3-Amino-2-oxopropyl phosphate

Modules complete in this genome:
Pyridoxal phosphate biosynthesis, erythrose-4P => pyridoxal-P (M00124)

Related pathways:
Glycolysis / Gluconeogenesis; Pentose phosphate pathway; Glyoxylate and dicarboxylate metabolism; Butanoate metabolism; Thiamine metabolism
